Valine, leucine and isoleucine degradation in Anaerococcus pacaensis 9403502
Subsystem of EMBL GEMs Anaerococcus pacaensis 9403502, a genome-scale metabolic model of Anaerococcus pacaensis 9403502. It holds 3 reactions and 2 genes.
The model file names no subsystems; reactions are grouped by the subsystem or pathway that their identifiers have in BiGG, VMH, KEGG or MetaCyc, so a group may be only a fragment of its pathway.

- H2O + Trans-2-Methylbut-2-enoyl-CoA <-> (S)-3-Hydroxy-2-methylbutyryl-CoA in the cytosol. 2 Methylprop 2 enoyl CoA  2 Methylbut 2 enoyl CoA (EC 4.2.1.17), encoded by WP_019192557.1.
- NAD+ + (S)-3-Hydroxy-2-methylbutyryl-CoA <-> H+ + NADH + 2-Methyl-3-acetoacetyl-CoA in the cytosol. 3 hydroxyacyl CoA dehydrogenase  2 Methylacetoacetyl CoA (EC 1.1.1.35), no gene assigned.
- CoA + 2-Methyl-3-acetoacetyl-CoA -> Acetyl-CoA + Propanoyl-CoA in the cytosol. 2-Methylacetyl-CoA thiolase (EC 2.3.1.9), encoded by WP_019192555.1.